A KEGG organism pathway
Organism: Frankliniella occidentalis (western flower thrips) (Eukaryotes > Animals > Insects > other Insecta)
Projected from a reference pathway through KEGG orthologs, so not all of it need apply to this organism.

## Reactions
- (9S,13S,15Z)-12-Oxo-10,11-dihydrophyto-15-enoate => OPC8-CoA. ATP + (9S,13S,15Z)-12-Oxo-10,11-dihydrophyto-15-enoate + CoA <=> AMP + Diphosphate + OPC8-CoA (R07887, EC 6.2.1.-). Catalysed by OPC-8:0 CoA ligase 1: 113216481.
- OPC8-CoA => trans-2-Enoyl-OPC8-CoA. OPC8-CoA + FAD <=> trans-2-Enoyl-OPC8-CoA + FADH2 (R07888, EC 1.3.3.6). Catalysed by acyl-CoA oxidase: 113204836, 113206674, 113209657.
- OPC6-CoA => trans-2-Enoyl-OPC6-CoA. OPC6-CoA + FAD <=> trans-2-Enoyl-OPC6-CoA + FADH2 (R07892, EC 1.3.3.6). Catalysed by acyl-CoA oxidase: 113204836, 113206674, 113209657.
- OPC4-CoA => trans-2-Enoyl-OPC4-CoA. OPC4-CoA + FAD <=> trans-2-Enoyl-OPC4-CoA + FADH2 (R07896, EC 1.3.3.6). Catalysed by acyl-CoA oxidase: 113204836, 113206674, 113209657.
- Phosphatidylcholine => (9Z,12Z,15Z)-Octadecatrienoic acid. Phosphatidylcholine + H2O <=> 1-Acyl-sn-glycero-3-phosphocholine + (9Z,12Z,15Z)-Octadecatrienoic acid (R07859, EC 3.1.1.4). Catalysed by secretory phospholipase A2: 113201824, 113206414, GXIVsPLA2 (113209274), 113209362, GIIIspla2 (113210539); calcium-independent phospholipase A2: 113202565, 113205497.

Name of this pathway: alpha-Linolenic acid metabolism - Frankliniella occidentalis (western flower thrips)
KEGG pathway foc00592
Class: Metabolism > Lipid metabolism
